MapMan bin: Cellular respiration > tricarboxylic acid cycle > succinate dehydrogenase complex > components > component SDH7
Species: Glycine max
Database: MapMan bin assignment (PLAZA 5.0)
Identifier: 2.3.6.1.7
Parent bin: Cellular respiration > tricarboxylic acid cycle > succinate dehydrogenase complex > components

Genes assigned to this bin (2):
- LOC100527401 (putative succinate dehydrogenase subunit)
- LOC100527646 (putative succinate dehydrogenase complex protein)
